L-rhamnose degradation in Gilliamella apis

Class: Carbohydrate degradation. Proteins placed by automatic annotation (unreviewed entries).

Sub-pathway: glycerone phosphate from L-rhamnose
Step 1 of 3: L-rhamnose isomerase (EC 5.3.1.14). Genes: rhaA (DKK78_04405, A0A2V4E0I3)
  L-rhamnopyranose = L-rhamnulose [RHEA:23160]
Step 3 of 3: rhamnulose-1-phosphate aldolase (EC 4.1.2.19). Genes: rhaD (DKK78_04410, A0A2V4EAU4)
  L-rhamnulose 1-phosphate = (S)-lactaldehyde + dihydroxyacetone phosphate [RHEA:19689]
